Pathway: Monobactam biosynthesis - Candidatus Xiphinematobacter sp. Idaho Grape
KEGG pathway xii00261
Organism: Candidatus Xiphinematobacter sp. Idaho Grape (Prokaryotes > Bacteria > Verrucomicrobiota > Xiphinematobacter)
Genes are placed on KEGG's reference pathway by orthology. The organism may not use every step.
Class: Metabolism > Biosynthesis of other secondary metabolites

[Reactions]
L-Aspartate => 4-Phospho-L-aspartate. ATP + L-Aspartate <=> ADP + 4-Phospho-L-aspartate (R00480, EC 2.7.2.4). Catalysed by aspartate kinase: lysC (AMD24_00275).
Pyruvate + L-Aspartate 4-semialdehyde => (2S,4S)-4-Hydroxy-2,3,4,5-tetrahydrodipicolinate. L-Aspartate 4-semialdehyde + Pyruvate <=> (2S,4S)-4-Hydroxy-2,3,4,5-tetrahydrodipicolinate + H2O (R10147, EC 4.3.3.7). Catalysed by 4-hydroxy-tetrahydrodipicolinate synthase: dapA (AMD24_00659).
(2S,4S)-4-Hydroxy-2,3,4,5-tetrahydrodipicolinate => 2,3,4,5-Tetrahydrodipicolinate. 2,3,4,5-Tetrahydrodipicolinate + NAD+ + H2O <=> (2S,4S)-4-Hydroxy-2,3,4,5-tetrahydrodipicolinate + NADH + H+ (R04198, EC 1.17.1.8). Catalysed by 4-hydroxy-tetrahydrodipicolinate reductase: dapB (AMD24_00658).
(2S,4S)-4-Hydroxy-2,3,4,5-tetrahydrodipicolinate => 2,3,4,5-Tetrahydrodipicolinate. 2,3,4,5-Tetrahydrodipicolinate + NADP+ + H2O <=> (2S,4S)-4-Hydroxy-2,3,4,5-tetrahydrodipicolinate + NADPH + H+ (R04199, EC 1.17.1.8). Catalysed by 4-hydroxy-tetrahydrodipicolinate reductase: dapB.

[Other genes on the map]
asd (AMD24_00156): Aspartate-semialdehyde dehydrogenase [K00133; EC 1.2.1.11]
